# Methane metabolism - Pedobacter ginsengisoli
KEGG pathway pgs00680
Organism: Pedobacter ginsengisoli (Prokaryotes > Bacteria > Bacteroidota > Pedobacter)
Projected from a reference pathway through KEGG orthologs, so not all of it need apply to this organism.
Only part of this genome's gene assignments is listed here.
Class: Metabolism > Energy metabolism

Formaldehyde assimilation, serine pathway (module M00346, partly present)
1) Glycine => L-Serine. 5,10-Methylenetetrahydrofolate + Glycine + H2O <=> Tetrahydrofolate + L-Serine (R00945, EC 2.1.2.1). Catalysed by glycine hydroxymethyltransferase: glyA (CPT03_16390).
2) L-Serine => Hydroxypyruvate. Reaction R00588.
3) Hydroxypyruvate => D-Glycerate. D-Glycerate + NAD+ <=> Hydroxypyruvate + NADH + H+ (R01388, EC 1.1.1.29). Catalysed by glycerate dehydrogenase: CPT03_21855.
4) D-Glycerate => 2-Phospho-D-glycerate. Reaction R08572.
5) 2-Phospho-D-glycerate <=> Phosphoenolpyruvate. 2-Phospho-D-glycerate <=> Phosphoenolpyruvate + H2O (R00658, EC 4.2.1.11). Catalysed by enolase 1/2/3: CPT03_21660.
6) Phosphoenolpyruvate => Oxaloacetate. Orthophosphate + Oxaloacetate <=> H2O + Phosphoenolpyruvate + CO2 (R00345, EC 4.1.1.31). Catalysed by phosphoenolpyruvate carboxylase: CPT03_18455.
7) Oxaloacetate => (S)-Malate. (S)-Malate + NAD+ <=> Oxaloacetate + NADH + H+ (R00342, EC 1.1.1.37). Catalysed by malate dehydrogenase: mdh (CPT03_22280).
8) (S)-Malate => L-Malyl-CoA. Reaction R01256.
9) L-Malyl-CoA => Glyoxylate. Reaction R00473.
10) Glyoxylate => Glycine. Reaction R00588.

Coenzyme M biosynthesis (module M00358, partly present)
1) Phosphoenolpyruvate => (2R)-O-Phospho-3-sulfolactate. (2R)-O-Phospho-3-sulfolactate <=> Sulfite + Phosphoenolpyruvate (R07476, EC 4.4.1.19). Catalysed by phosphosulfolactate synthase: CPT03_17685.
2) (2R)-O-Phospho-3-sulfolactate => (2R)-3-Sulfolactate. (2R)-O-Phospho-3-sulfolactate + H2O <=> (2R)-3-Sulfolactate + Orthophosphate (R05789, EC 3.1.3.71). Catalysed by 2-phosphosulfolactate phosphatase: CPT03_20545.
3) (2R)-3-Sulfolactate => 3-Sulfopyruvate. (2R)-3-Sulfolactate + NAD+ <=> 3-Sulfopyruvate + NADH + H+ (R07136, EC 1.1.1.37). Catalysed by malate dehydrogenase: mdh.
4) 3-Sulfopyruvate => Sulfoacetaldehyde. Reaction R05774.
5) Sulfoacetaldehyde => Coenzyme M. Reaction R09153.

Serine biosynthesis, glycerate-3P => serine (module M00020, partly present)
1) 3-Phospho-D-glycerate => 3-Phosphonooxypyruvate. 3-Phospho-D-glycerate + NAD+ <=> 3-Phosphonooxypyruvate + NADH + H+ (R01513, EC 1.1.1.95). Catalysed by D-3-phosphoglycerate dehydrogenase / 2-oxoglutarate reductase: CPT03_08675, CPT03_09610, CPT03_16155, CPT03_20065.
2) 3-Phosphonooxypyruvate => O-Phospho-L-serine. O-Phospho-L-serine + 2-Oxoglutarate <=> 3-Phosphonooxypyruvate + L-Glutamate (R04173, EC 2.6.1.52). Catalysed by phosphoserine aminotransferase: CPT03_00320, CPT03_09615, CPT03_13670.
3) O-Phospho-L-serine => L-Serine. Reaction R00582.

Formaldehyde assimilation, xylulose monophosphate pathway (module M00344, partly present)
1) Formaldehyde => Glycerone. Reaction R01440.
2) Glycerone => Glycerone phosphate. Reaction R01011.
3) Glycerone phosphate <=> D-Fructose 1,6-bisphosphate. D-Fructose 1,6-bisphosphate <=> Glycerone phosphate + D-Glyceraldehyde 3-phosphate (R01068, EC 4.1.2.13). Catalysed by fructose-bisphosphate aldolase, class I: CPT03_04075; fructose-bisphosphate aldolase, class II: CPT03_01455; fructose-bisphosphate aldolase, class I: CPT03_03460.
4) D-Fructose 1,6-bisphosphate => D-Fructose 6-phosphate. D-Fructose 1,6-bisphosphate + H2O <=> D-Fructose 6-phosphate + Orthophosphate (R00762, EC 3.1.3.11). Catalysed by fructose-1,6-bisphosphatase I: CPT03_10890.

Further reactions
Coenzyme M 7-mercaptoheptanoylthreonine-phosphate heterodisulfide => Coenzyme B + Coenzyme M. Coenzyme M 7-mercaptoheptanoylthreonine-phosphate heterodisulfide + Dihydromethanophenazine <=> Coenzyme B + Coenzyme M + Methanophenazine (R04540, EC 1.8.98.1). Catalysed by heterodisulfide reductase subunit D: CPT03_21790.
Acetate <=> Acetyl-CoA. ATP + Acetate + CoA <=> AMP + Diphosphate + Acetyl-CoA (R00235, EC 6.2.1.1). Catalysed by acetyl-CoA synthetase: acs (CPT03_14695).
D-Fructose 6-phosphate => D-Fructose 1,6-bisphosphate. ATP + D-Fructose 6-phosphate <=> ADP + D-Fructose 1,6-bisphosphate (R00756, EC 2.7.1.11). Catalysed by 6-phosphofructokinase 1: pfkA (CPT03_12795), pfkA (CPT03_18750); 6-phosphofructokinase 2: CPT03_03445.
L-Serine => 5,10-Methylenetetrahydromethanopterin. L-Serine + 5,6,7,8-Tetrahydromethanopterin <=> 5,10-Methylenetetrahydromethanopterin + Glycine + H2O (R09099, EC 2.1.2.1). Catalysed by glycine hydroxymethyltransferase: glyA.
2-Phospho-D-glycerate <=> 3-Phospho-D-glycerate (R01518, EC 5.4.2.12). Catalysed by 2,3-bisphosphoglycerate-independent phosphoglycerate mutase: CPT03_00395.
Pyruvate => Phosphoenolpyruvate. ATP + Pyruvate + H2O <=> AMP + Phosphoenolpyruvate + Orthophosphate (R00199, EC 2.7.9.2). Catalysed by pyruvate, water dikinase: CPT03_03440.
